Organism: Phyllostachys edulis
Source: MapMan bin assignment (PLAZA 5.0)

Mannan O-acetyltransferase (3):
PH02Gene17034, PH02Gene16825, PH02Gene30876

Endo-beta-1,4-mannanase (13):
PH02Gene02525, PH02Gene03426, PH02Gene15114, PH02Gene44002, PH02Gene31565, PH02Gene30157, PH02Gene34614, PH02Gene33183, PH02Gene34313, PH02Gene40961, PH02Gene38507, PH02Gene34315, PH02Gene30155

MapMan bin: Cell wall organisation > hemicellulose > heteromannan > modification and degradation
Identifier: 21.2.3.2
Parent bin: Cell wall organisation > hemicellulose > heteromannan
Child terms with annotated genes: Cell wall organisation > hemicellulose > heteromannan > modification and degradation > mannan O-acetyltransferase (MOAT) (3); Cell wall organisation > hemicellulose > heteromannan > modification and degradation > endo-beta-1,4-mannanase (13)
